Organism: Huiozyma naganishii CBS 8797. Proteins placed by automatic annotation (unreviewed entries).

Sub-pathway: L-tryptophan from chorismate
Step 3 of 5: phosphoribosylanthranilate isomerase (EC 5.3.1.24). Genes: KNAG0J01040 (KNAG_0J01040, J7SAI0)
  N-(5-phospho-beta-D-ribosyl)anthranilate = 1-(2-carboxyphenylamino)-1-deoxy-D-ribulose 5-phosphate [RHEA:21540]
Step 4 of 5: indole-3-glycerol-phosphate synthase (EC 4.1.1.48); anthranilate synthase (EC 4.1.3.27). Genes: KNAG0G00150 (KNAG_0G00150, J7S7N9)
  1-(2-carboxyphenylamino)-1-deoxy-D-ribulose 5-phosphate + H(+) = (1S,2R)-1-C-(indol-3-yl)glycerol 3-phosphate + CO2 + H2O [RHEA:23476]
  chorismate + L-glutamine = anthranilate + pyruvate + L-glutamate + H(+) [RHEA:21732]
Step 5 of 5: tryptophan synthase (EC 4.2.1.20). Genes: KNAG0C02960 (KNAG_0C02960, J7RWL6)
  (1S,2R)-1-C-(indol-3-yl)glycerol 3-phosphate + L-serine = D-glyceraldehyde 3-phosphate + L-tryptophan + H2O [RHEA:10532]

Not placed at a step:
Other members. Genes: KNAG0C03650 (KNAG_0C03650, J7S4V1)

Pathway: L-tryptophan biosynthesis (amino-acid biosynthesis) in Huiozyma naganishii CBS 8797.
